Organism: Beta vulgaris
Source: MapMan bin assignment (PLAZA 5.0)

Genes assigned to this bin (6):
EL10Ac1g00431, EL10Ac1g01986, EL10Ac5g12157, EL10Ac5g13078, EL10Ac7g16094, EL10Ac9g21275

MapMan bin: Protein modification > phosphorylation > TKL protein kinase superfamily > receptor-like protein kinase (RLCK-XII)
Identifier: 18.4.1.42
Parent bin: Protein modification > phosphorylation > TKL protein kinase superfamily
